L-phenylalanine biosynthesis in Aspergillus bombycis

Class: Amino-acid biosynthesis. Proteins placed by automatic annotation (unreviewed entries).

Sub-pathway: phenylpyruvate from prephenate
Step 1 of 1: prephenate dehydratase (EC 4.2.1.51). Genes: ABOM_008270 (A0A1F7ZSH2)
  prephenate + H(+) = 3-phenylpyruvate + CO2 + H2O [RHEA:21648]
